Pathway: mTOR signaling pathway - Conger conger (European conger)
KEGG pathway ccog04150
Organism: Conger conger (European conger) (Eukaryotes > Animals > Fishes > other Teleostei)
Projected from a reference pathway through KEGG orthologs, so not all of it need apply to this organism.
Class: Environmental Information Processing > Signal transduction

The mammalian (mechanistic) target of rapamycin (mTOR) is a highly conserved serine/threonine protein kinase, which exists in two complexes termed mTOR complex 1 (mTORC1) and 2 (mTORC2). mTORC1 contains mTOR, Raptor, PRAS40, Deptor, mLST8, Tel2 and Tti1. mTORC1 is activated by the presence of growth factors, amino acids, energy status, stress and oxygen levels to regulate several biological processes, including lipid metabolism, autophagy, protein synthesis and ribosome biogenesis. On the other hand, mTORC2, which consists of mTOR, mSin1, Rictor, Protor, Deptor, mLST8, Tel2 and Tti1, responds to growth factors and controls cytoskeletal organization, metabolism and survival.

[Interactions and regulation (reference wiring, genes placed by orthology)]
* L-Leucine inhibits sesn2.
* sesn2 inhibits mios group (mios, seh1l, wdr24, wdr59, sec13, 133110404 [SEH1]).
* mios group inhibits depdc5/nprl2/nprl3.
* L-Arginine inhibits castor1.
* castor1 inhibits mios group.
* castor1 binds castor2.
* AMP activates prkaa2/133140192 [PRKAA]/133142415 [PRKAA].
* prkaa2/133140192 [PRKAA]/133142415 [PRKAA] activates the complex of tsc1a/tsc2/133141978 [TSC1] + tbc1d7 by phosphorylation.
* prkaa2/133140192 [PRKAA]/133142415 [PRKAA] inhibits mtor by phosphorylation.
* The complex of tsc1a/tsc2/133141978 [TSC1] + tbc1d7 inhibits 133137155 [RHEB].
* 133137155 [RHEB] activates mtor.
* mtor binds mlst8, telo2, rptor and tti1.
* mtor activates 133140104 [CLIP1]/133142209 [CLIP1], grb10b/133136917 [GRB10], lpin2 group (lpin2, lpin1a, 133110563 [LPIN], 133136816 [LPIN]) and rps6kb1a/133108028 [RPS6KB]/133130645 [RPS6KB] by phosphorylation.
* mtor inhibits ulk1a/ulk1b/ulk2 by phosphorylation.
* telo2 binds tti1.
* rps6kb1a/133108028 [RPS6KB]/133130645 [RPS6KB] activates eif4ba and 133130293 [RP-S6e]/133135276 [RP-S6e] by phosphorylation.
* The complex of 133127727 [STK11]/133129627 [STK11] + strada/stradb/133113949 [STRADA] + cab39 group (cab39, cab39l, cab39l1, 133132812 [CAB39]) activates prkaa2/133140192 [PRKAA]/133142415 [PRKAA] by phosphorylation.
* slc38a9 activates lamtor1 group (lamtor1, lamtor2, lamtor3, lamtor4, 133132690 [LAMTOR1]).
* lamtor1 group activates rragca/133136514 [RRAGC_D].
* rragca/133136514 [RRAGC_D] activates mtor.
* atp6v1b2a group (atp6v1b2a, atp6v1c2, atp6v1c1b, atp6v1d, atp6v1f, atp6v1g1, 133133155 [ATPeV1A], 133140873 [ATPeV1B], 133141851 [ATPeV1B], 133129578 [ATPeV1C], 133135211 [ATPeV1E], 133136164 [ATPeV1G], 133140445 [ATPeV1G], 133136587 [ATPeV1H]) activates lamtor1 group.
* fnip1/fnip2 binds flcn.
* The complex of flcn + fnip1/fnip2 activates rragca/133136514 [RRAGC_D].
* wnt1 group (wnt1, wnt2ba, wnt2, wnt2bb, wnt3, wnt4, wnt4b, wnt5b, wnt5a, wnt8b, wnt9b, wnt9a, wnt11f2, wnt11, wnt16, 133138228 [WNT4], 133108660 [WNT11]) activates the complex of fzd2 group (fzd2, fzd4, fzd5, fzd8a, 133127083 [FZD3], 133137099 [FZD5_8], 133137602 [FZD6], 133132638 [FZD9_10]) + lrp5/lrp6.
* tnfa activates tnfrsf1a.
* tnfrsf1a activates ikbkb.
* ikbkb inhibits the complex of tsc1a/tsc2/133141978 [TSC1] + tbc1d7 by phosphorylation.
* fzd2 group binds lrp5/lrp6.
* 133116391 [GSK3B] activates the complex of tsc1a/tsc2/133141978 [TSC1] + tbc1d7 by phosphorylation.
* ddit4 activates the complex of tsc1a/tsc2/133141978 [TSC1] + tbc1d7.
* deptor/si:dkeyp-97e7.9/133136449 [DEPTOR] inhibits mtor.
* ptenb/133118094 [PTEN] inhibits Phosphatidylinositol-3,4,5-trisphosphate by phosphorylation.
* Phosphatidylinositol-3,4,5-trisphosphate activates 133121860 [PDPK1].
* 133121860 [PDPK1] activates akt2 group (akt2, akt1, 133118278 [AKT], 133118518 [AKT], 133128462 [AKT], 133132794 [AKT]) by phosphorylation.
* akt2 group activates chuk.
* akt2 group inhibits akt1s1 and the complex of tsc1a/tsc2/133141978 [TSC1] + tbc1d7 by phosphorylation.
* akt1s1 inhibits rptor and mtor.
* chuk activates mtor by phosphorylation.
* mtor binds rictora.
* mtor activates rhoab/133110386 [RHOA]/133110660 [RHOA], prkcba group (prkcba, prkcg, 133122172 [PRKCA], 133114282 [PRKCB]) and sgk2b/sgk1/si:ch211-195b13.1 by phosphorylation.
* rictora binds mapkap1 and prr5a/133111044 [PRR5].
* igf1/133119349 [IGF1]/133115437 [INS] activates igf1ra/insrb/133130240 [IGF1R].
* igf1ra/insrb/133130240 [IGF1R] activates 133114898 [GRB2] and irs1/133129812 [IRS1].
* 133114898 [GRB2] activates sos2/133121784 [SOS].
* sos2/133121784 [SOS] activates nras/zgc:55558/133118807 [KRAS].
* nras/zgc:55558/133118807 [KRAS] activates raf1b/133118804 [BRAF]/133134877 [BRAF].
* raf1b/133118804 [BRAF]/133134877 [BRAF] activates map2k1/map2k2a by phosphorylation.
* map2k1/map2k2a activates 133115408 [ERK]/133121475 [ERK] by phosphorylation.
* 133115408 [ERK]/133121475 [ERK] activates rps6ka2 group (rps6ka2, rps6kal, rps6ka1, 133132396 [RPS6KA], 133132520 [RPS6KA]) by phosphorylation.
* 133115408 [ERK]/133121475 [ERK] inhibits the complex of tsc1a/tsc2/133141978 [TSC1] + tbc1d7 by phosphorylation.
* rps6ka2 group inhibits the complex of tsc1a/tsc2/133141978 [TSC1] + tbc1d7 by phosphorylation.
* irs1/133129812 [IRS1] activates pik3cb group (pik3cb, pik3cd, pik3r2, pik3r3b, pik3r1, zgc:158659, 133126312 [PIK3CA_B_D], 133128482 [PIK3CA_B_D], 133128776 [PIK3R1_2_3], 133140177 [PIK3R1_2_3]) by phosphorylation.
* pik3cb group activates Phosphatidylinositol-3,4,5-trisphosphate.
* pik3cb group activates mtor by phosphorylation.
* grb10b/133136917 [GRB10] inhibits igf1ra/insrb/133130240 [IGF1R].
* rps6kb1a/133108028 [RPS6KB]/133130645 [RPS6KB] inhibits irs1/133129812 [IRS1] by phosphorylation.

[Genes]
* wnt2ba (133109673): wingless-type MMTV integration site family, member 2 [K00182]
* wnt2 (133135884): wingless-type MMTV integration site family, member 2 [K00182]
* wnt2bb (133138270): wingless-type MMTV integration site family, member 2 [K00182]
* wnt3 (133114453): proto-oncogene Wnt-3 [K00312]
* wnt4 (133109548): wingless-type MMTV integration site family, member 4 [K00408]
* wnt4b (133124866): wingless-type MMTV integration site family, member 4 [K00408]
* 133138228: wingless-type MMTV integration site family, member 4 [K00408]
* wnt5b (133134765): wingless-type MMTV integration site family, member 5 [K00444]
* wnt5a (133138151): wingless-type MMTV integration site family, member 5 [K00444]
* wnt8b (133118503): protein Wnt-8b [K00714]
* pik3cb (133107863): phosphatidylinositol-4,5-bisphosphate 3-kinase catalytic subunit alpha/beta/delta [K00922; EC 2.7.1.153]
* pik3cd (133109822): phosphatidylinositol-4,5-bisphosphate 3-kinase catalytic subunit alpha/beta/delta [K00922; EC 2.7.1.153]
* zgc:158659 (133124427): phosphatidylinositol-4,5-bisphosphate 3-kinase catalytic subunit alpha/beta/delta [K00922; EC 2.7.1.153]
* 133126312: phosphatidylinositol-4,5-bisphosphate 3-kinase catalytic subunit alpha/beta/delta [K00922; EC 2.7.1.153]
* 133128482: phosphatidylinositol-4,5-bisphosphate 3-kinase catalytic subunit alpha/beta/delta [K00922; EC 2.7.1.153]
* wnt9b (133122757): wingless-type MMTV integration site family, member 9 [K01064]
* wnt9a (133137868): wingless-type MMTV integration site family, member 9 [K01064]
* ptenb (133117421): phosphatidylinositol-3,4,5-trisphosphate 3-phosphatase and dual-specificity protein phosphatase PTEN [K01110; EC 3.1.3.16, 3.1.3.48, 3.1.3.67]
* 133118094: phosphatidylinositol-3,4,5-trisphosphate 3-phosphatase and dual-specificity protein phosphatase PTEN [K01110; EC 3.1.3.16, 3.1.3.48, 3.1.3.67]
* 133108660: wingless-type MMTV integration site family, member 11 [K01384]
* wnt11f2 (133132544): wingless-type MMTV integration site family, member 11 [K01384]
* wnt11 (133133644): wingless-type MMTV integration site family, member 11 [K01384]
* wnt16 (133135641): wingless-type MMTV integration site family, member 16 [K01558]
* 133136587: V-type proton ATPase subunit H-like isoform X1 [K02144]
* 133133155: V-type H+-transporting ATPase subunit A [K02145; EC 7.1.2.2]
* atp6v1b2a (133118479): V-type H+-transporting ATPase subunit B [K02147]
* 133140873: V-type H+-transporting ATPase subunit B [K02147]
* 133141851: V-type H+-transporting ATPase subunit B [K02147]
* atp6v1c2 (133108030): V-type H+-transporting ATPase subunit C [K02148]
* 133129578: V-type H+-transporting ATPase subunit C [K02148]
* atp6v1c1b (133137017): V-type H+-transporting ATPase subunit C [K02148]
* atp6v1d (133129235): V-type H+-transporting ATPase subunit D [K02149]
* 133135211: V-type H+-transporting ATPase subunit E [K02150]
* atp6v1f (133135370): V-type H+-transporting ATPase subunit F [K02151]
* 133136164: V-type H+-transporting ATPase subunit G [K02152]
* 133140445: V-type H+-transporting ATPase subunit G [K02152]
* atp6v1g1 (133142310): V-type H+-transporting ATPase subunit G [K02152]
* fzd2 (133121926): frizzled 2 [K02235]
* 133127083: frizzled 3 [K02329]
* fzd4 (133107765): frizzled 4 [K02354]
* fzd5 (133124372): frizzled 5/8 [K02375]
* fzd8a (133126367): frizzled 5/8 [K02375]
* 133137099: frizzled 5/8 [K02375]
* 133137602: frizzled 6 [K02376]
* pik3r2 (133125866): phosphoinositide-3-kinase regulatory subunit alpha/beta/delta [K02649]
* pik3r3b (133126148): phosphoinositide-3-kinase regulatory subunit alpha/beta/delta [K02649]
* 133128776: phosphoinositide-3-kinase regulatory subunit alpha/beta/delta [K02649]
* 133140177: phosphoinositide-3-kinase regulatory subunit alpha/beta/delta [K02649]
* pik3r1 (133141682): phosphoinositide-3-kinase regulatory subunit alpha/beta/delta [K02649]
* 133122172: protein kinase C alpha type isoform X1 [K02677; EC 2.7.11.13]
* 133132638: frizzled-9 [K02842]
* 133130293: small ribosomal subunit protein eS6 [K02991]
* 133135276: small ribosomal subunit protein eS6-like [K02991]
* lrp5 (133111512): low density lipoprotein receptor-related protein 5/6 [K03068]
* lrp6 (133118873): low density lipoprotein receptor-related protein 5/6 [K03068]
* 133116391: glycogen synthase kinase-3 beta isoform X1 [K03083; EC 2.7.11.26]
* 133121784: son of sevenless [K03099]
* sos2 (133131362): son of sevenless [K03099]
* tnfa (133137487): tumor necrosis factor superfamily, member 2 [K03156]
* tnfrsf1a (133136124): (RefSeq) tumor necrosis factor receptor superfamily member 1A [K03158]
* wnt1 (133139495): wingless-type MMTV integration site family, member 1 [K03209]
* eif4ba (133138392): translation initiation factor 4B [K03258]
* eif4e1c (133118026): translation initiation factor 4E [K03259]
* eif4e2rs1 (133124420): translation initiation factor 4E [K03259]
* eif4e2 (133129856): translation initiation factor 4E [K03259]
* 133130843: translation initiation factor 4E [K03259]
* 133132371: translation initiation factor 4E [K03259]
* skp2 (133141885): F-box and leucine-rich repeat protein 1 (S-phase kinase-associated protein 2) [K03875]
* 133114898: growth factor receptor-bound protein 2 [K04364]
* 133118804: serine/threonine-protein kinase B-raf-like isoform X1 [K04365; EC 2.7.11.1]
* 133134877: serine/threonine-protein kinase B-raf-like [K04365; EC 2.7.11.1]
* raf1b (133109661): (RefSeq) LOW QUALITY PROTEIN: RAF proto-oncogene serine/threonine-protein kinase [K04366; EC 2.7.11.1]
* map2k1 (133111472): (RefSeq) dual specificity mitogen-activated protein kinase kinase 1 [K04368; EC 2.7.12.2]
* map2k2a (133127114): (RefSeq) dual specificity mitogen-activated protein kinase kinase 2a [K04369; EC 2.7.12.2]
* lamtor3 (133130318): ragulator complex protein LAMTOR3 [K04370]
* 133115408: mitogen-activated protein kinase 1 [K04371; EC 2.7.11.24]
* 133121475: mitogen-activated protein kinase 1-like [K04371; EC 2.7.11.24]
* rps6ka2 (133118122): (RefSeq) ribosomal protein S6 kinase alpha-2 isoform X1 [K04373; EC 2.7.11.1]
* rps6kal (133123806): (RefSeq) ribosomal protein S6 kinase alpha-6 isoform X1 [K04373; EC 2.7.11.1]
* rps6ka1 (133131764): (RefSeq) ribosomal protein S6 kinase alpha-1 isoform X1 [K04373; EC 2.7.11.1]
* 133132396: ribosomal protein S6 kinase alpha-3 [K04373; EC 2.7.11.1]
* 133132520: ribosomal protein S6 kinase alpha-6-like isoform X1 [K04373; EC 2.7.11.1]
* akt2 (133108338): (RefSeq) LOW QUALITY PROTEIN: RAC-beta serine/threonine-protein kinase [K04456; EC 2.7.11.1]
* 133118278: RAC-gamma serine/threonine-protein kinase-like [K04456; EC 2.7.11.1]
* 133118518: RAC-gamma serine/threonine-protein kinase [K04456; EC 2.7.11.1]
* akt1 (133125017): (RefSeq) RAC-alpha serine/threonine-protein kinase [K04456; EC 2.7.11.1]
* 133128462: RAC-alpha serine/threonine-protein kinase-like [K04456; EC 2.7.11.1]
* 133132794: RAC-beta serine/threonine-protein kinase [K04456; EC 2.7.11.1]
* chuk (133114930): (RefSeq) inhibitor of nuclear factor kappa-B kinase subunit alpha [K04467; EC 2.7.11.10]
* 133110386: transforming protein RhoA-like [K04513]
* 133110660: rho-related GTP-binding protein RhoA-D-like [K04513]
* rhoab (133139367): rho-related GTP-binding protein RhoA-B [K04513]
* 133115437: insulin [K04526]
* insrb (133126178): (RefSeq) insulin receptor b [K04527; EC 2.7.10.1]
* 133108028: ribosomal protein S6 kinase beta-1-like [K04688; EC 2.7.11.1]
* 133130645: ribosomal protein S6 kinase beta-2-like [K04688; EC 2.7.11.1]
* rps6kb1a (133132196): (RefSeq) ribosomal protein S6 kinase beta-1 [K04688; EC 2.7.11.1]
* igf1ra (133112114): (RefSeq) LOW QUALITY PROTEIN: insulin-like growth factor 1a receptor [K05087; EC 2.7.10.1]
* 133130240: insulin-like growth factor 1 receptor [K05087; EC 2.7.10.1]
* 133119349: insulin-like growth factor 1 [K05459]
* igf1 (133134953): insulin-like growth factor 1 [K05459]
* 133121860: 3-phosphoinositide-dependent protein kinase 1-like isoform X1 [K06276; EC 2.7.11.1]
* prkaa2 (133126167): (RefSeq) 5'-AMP-activated protein kinase catalytic subunit alpha-2 isoform X1 [K07198; EC 2.7.11.31]
* 133140192: 5'-AMP-activated protein kinase catalytic subunit alpha-1-like [K07198; EC 2.7.11.31]
* 133142415: 5'-AMP-activated protein kinase catalytic subunit alpha-1 isoform X1 [K07198; EC 2.7.11.31]
* mtor (133138317): (RefSeq) serine/threonine-protein kinase mTOR isoform X1 [K07203; EC 2.7.11.1]
* rptor (133121623): regulatory associated protein of mTOR [K07204]
* tsc1a (133140849): tuberous sclerosis 1 [K07206]
* 133141978: tuberous sclerosis 1 [K07206]
* tsc2 (133121369): tuberous sclerosis 2 [K07207]
* 133137155: GTP-binding protein Rheb [K07208]
* ikbkb (133141073): (RefSeq) inhibitor of nuclear factor kappa-B kinase subunit beta [K07209; EC 2.7.11.10]
* 133127727: serine/threonine-protein kinase STK11 [K07298; EC 2.7.11.1]
* 133129627: serine/threonine-protein kinase STK11-like [K07298; EC 2.7.11.1]
* zgc:55558 (133113889): GTPase KRas [K07827]
* 133118807: GTPase KRas [K07827]
* nras (133138447): GTPase NRas [K07828]
* mlst8 (133122680): target of rapamycin complex subunit LST8 [K08266]
* rictora (133140603): rapamycin-insensitive companion of mTOR [K08267]
* ulk2 (133107755): (RefSeq) serine/threonine-protein kinase ULK2 isoform X1 [K08269; EC 2.7.11.1]
* ddit4 (133122054): DNA-damage-inducible transcript 4 [K08270]
* 133113949: STE20-related kinase adapter protein alpha-like isoform X1 [K08271]
* strada (133122553): (RefSeq) STE20-related kinase adapter protein alpha isoform X1 [K08271]
* cab39 (133108481): calcium binding protein 39 [K08272]
* cab39l (133116447): calcium binding protein 39 [K08272]
* cab39l1 (133124217): calcium binding protein 39 [K08272]
* 133132812: calcium binding protein 39 [K08272]
* flcn (133124131): folliculin [K09594]
* 133140104: CAP-Gly domain-containing linker protein 1-like isoform X1 [K10421]
* 133142209: CAP-Gly domain-containing linker protein 1-like isoform X1 [K10421]
* telo2 (133121734): (RefSeq) telomere length regulation protein TEL2 homolog isoform X1 [K11137]
* sgk2b (133125056): (RefSeq) serine/threonine-protein kinase Sgk2b isoform X1 [K13302; EC 2.7.11.1]
* sgk1 (133128154): (RefSeq) LOW QUALITY PROTEIN: serine/threonine-protein kinase Sgk1 [K13302; EC 2.7.11.1]
* si:ch211-195b13.1 (133137496): (RefSeq) STKc_SGK domain-containing protein [K13302; EC 2.7.11.1]
* slc7a5 (133111199): solute carrier family 7 (L-type amino acid transporter), member 5 [K13780]
* 133138903: solute carrier family 7 (L-type amino acid transporter), member 5 [K13780]
* sec13 (133109857): protein transport protein SEC13 [K14004]
* 133110404: nucleoporin SEH1 [K14299]
* seh1l (133136841): nucleoporin SEH1 [K14299]
* slc38a9 (133142469): solute carrier family 38 (sodium-coupled neutral amino acid transporter), member 9 [K14995]
* 133110563: phosphatidate phosphatase LPIN [K15728; EC 3.1.3.4]
* lpin2 (133126981): phosphatidate phosphatase LPIN [K15728; EC 3.1.3.4]
* lpin1a (133129806): phosphatidate phosphatase LPIN [K15728; EC 3.1.3.4]
* 133136816: phosphatidate phosphatase LPIN [K15728; EC 3.1.3.4]
* irs1 (133108494): insulin receptor substrate 1 [K16172]
* 133129812: insulin receptor substrate 1 [K16172]
* akt1s1 (133114565): proline-rich AKT1 substrate 1 [K16184]
* rragca (133129433): Ras-related GTP-binding protein C/D [K16186]
* 133136514: Ras-related GTP-binding protein C/D [K16186]
* stradb (133116503): (RefSeq) STE20-related kinase adapter protein beta isoform X1 [K17532]
* prkcba (133114245): (RefSeq) protein kinase C, beta a isoform X1 [K19662; EC 2.7.11.13]
* 133114282: protein kinase C beta type isoform X1 [K19662; EC 2.7.11.13]
* prkcg (133129633): (RefSeq) protein kinase C alpha type isoform X1 [K19663; EC 2.7.11.13]
* grb10b (133109364): growth factor receptor-bound protein 10 [K20064]
* 133136917: growth factor receptor-bound protein 10 [K20064]
* sesn2 (133137816): sestrin 2 [K20394]
* tbc1d7 (133126416): TBC1 domain family member 7 [K20396]
* lamtor1 (133107943): ragulator complex protein LAMTOR1 [K20397]
* 133132690: ragulator complex protein LAMTOR1 [K20397]
* lamtor2 (133133937): ragulator complex protein LAMTOR2 [K20398]
* lamtor4 (133119163): ragulator complex protein LAMTOR4 [K20399]
* fnip1 (133133197): folliculin-interacting protein 1 [K20400]
* fnip2 (133131199): folliculin-interacting protein 2 [K20401]
* si:dkeyp-97e7.9 (133109524): DEP domain-containing mTOR-interacting protein [K20402]
* 133136449: DEP domain-containing mTOR-interacting protein [K20402]
* deptor (133136918): DEP domain-containing mTOR-interacting protein [K20402]
* tti1 (133139287): (RefSeq) TELO2-interacting protein 1 homolog isoform X1 [K20403]
* depdc5 (133141783): SEA/GATOR complex protein SEA1/DEPDC5 [K20404]
* nprl2 (133138653): nitrogen permease regulator 2 [K20405]
* nprl3 (133114340): nitrogen permease regulator 3 [K20406]
* mios (133110193): SEA/GATOR complex protein SEA4/MIOS [K20407]
* wdr24 (133122575): SEA/GATOR complex protein SEA2/WDR24 [K20408]
* wdr59 (133111446): SEA/GATOR complex protein SEA3/WDR59 [K20409]
* mapkap1 (133141953): target of rapamycin complex 2 subunit MAPKAP1/AVO1 [K20410]
* 133111044: proline-rich protein 5 [K20411]
* prr5a (133134915): proline-rich protein 5 [K20411]
* ulk1a (133140486): (RefSeq) serine/threonine-protein kinase ULK1a isoform X1 [K21357; EC 2.7.11.1]
* ulk1b (133141496): (RefSeq) LOW QUALITY PROTEIN: serine/threonine-protein kinase ULK1 [K21357; EC 2.7.11.1]
* castor1 (133140636): cytosolic arginine sensor for mTORC1 subunit 1 [K23080]
* castor2 (133133056): cytosolic arginine sensor for mTORC1 subunit 2 [K23081]
